# Protein translocation > peroxisome > importomer translocation system > receptor monoubiquitination system > ubiquitin conjugating component Pex4

Organism: Glycine max
Source: MapMan bin assignment (MapMan store resource 533)

Genes assigned to this bin (2):
- LOC100305756 (uncharacterized LOC100305756)
- LOC100806291 (protein PEROXIN-4)

Identifier: 23.4.1.3.1
Parent bin: Protein translocation > peroxisome > importomer translocation system > receptor monoubiquitination system
